One subsystem of Path2Models BMID000000140938, a genome-scale metabolic model of Paramecium tetraurelia strain d4-2: 6 reactions and 4 genes.
The model assigns no subsystems; reactions are grouped by the KEGG pathway of their KEGG reaction, so a group may be only a fragment of its pathway. Arrows are two-way because the pipeline did not curate directions.

- FADH2 + OPC4-trans-2-enoyl-CoA <=> OPC4-CoA + FAD in the intracellular. R07896 (EC 1.3.3.6), encoded by GSPATT00008108001 or GSPATT00009871001 or GSPATT00012079001.
- CoA + OPC6-3-ketoacyl-CoA <=> acetyl-CoA(4-) + OPC4-CoA in the intracellular. R07895 (EC 2.3.1.16), encoded by GSPATT00023999001.
- CoA + OPC4-3-ketoacyl-CoA <=> acetyl-CoA(4-) + jasmonoyl-CoA in the intracellular. R07899 (EC 2.3.1.16), encoded by GSPATT00023999001.
- CoA + OPC8-3-ketoacyl-CoA <=> acetyl-CoA(4-) + OPC6-CoA in the intracellular. R07891 (EC 2.3.1.16), encoded by GSPATT00023999001.
- FADH2 + OPC6-trans-2-enoyl-CoA <=> OPC6-CoA + FAD in the intracellular. R07892 (EC 1.3.3.6), encoded by GSPATT00008108001 or GSPATT00009871001 or GSPATT00012079001.
- FADH2 + OPC8-trans-2-enoyl-CoA <=> OPC8-CoA + FAD in the intracellular. R07888 (EC 1.3.3.6), encoded by GSPATT00008108001 or GSPATT00009871001 or GSPATT00012079001.

Genes: GSPATT00008108001, GSPATT00009871001, GSPATT00012079001, GSPATT00023999001

Subsystem: alpha-Linolenic acid metabolism